L-arginine degradation via ADI pathway in Enemella evansiae

Class: Amino-acid degradation. Proteins placed by automatic annotation (unreviewed entries).

Sub-pathway: carbamoyl phosphate from L-arginine
Step 1 of 2: arginine deiminase (EC 3.5.3.6). Genes: arcA (CGZ94_04755, A0A255GKA9)
  L-arginine + H2O = L-citrulline + NH4(+) [RHEA:19597]
